AMP biosynthesis via salvage pathway in Chelatococcus composti

Class: Purine metabolism. Proteins placed by automatic annotation (unreviewed entries).

Sub-pathway: AMP from ADP
Step 1 of 1: adenylate kinase (EC 2.7.4.3). Genes: adk (HNQ73_000221, A0A841KAU6)
  AMP + ATP = 2 ADP [RHEA:12973]

Sub-pathway: AMP from adenine
Step 1 of 1: adenine phosphoribosyltransferase (EC 2.4.2.7). Genes: apt (HNQ73_001623, A0A841K7E7)
  AMP + diphosphate = 5-phospho-alpha-D-ribose 1-diphosphate + adenine [RHEA:16609]
